EMBL GEMs Deinococcus ficus DSM 19119: 4 hydroxyphenylacetate catabolism
Organism: Deinococcus ficus DSM 19119
8 reactions and 7 genes.
The model file names no subsystems; reactions are grouped by the subsystem or pathway that their identifiers have in BiGG, VMH, KEGG or MetaCyc, so a group may be only a fragment of its pathway.

- FADH2 + O2 + 4-Hydroxyphenylacetate -> FAD + H2O + 3-4-Dihydroxyphenylacetate in the cytosol. 4 hydroxyphenylacetate 3 monooxygenase FADH2 (EC 1.14.14.9), encoded by WP_027462193.1 or WP_027463777.1.
- O2 + 3-4-Dihydroxyphenylacetate -> H+ + 2-Hydroxy-5-carboxymethylmuconate-Semialdehyde in the cytosol. 3 4 dihydroxyphenylacetate 2 3 dioxygenase (EC 1.13.11.15), no gene assigned.
- H2O + NAD+ + 2-Hydroxy-5-carboxymethylmuconate-Semialdehyde -> 2 H+ + NADH + 5-Carboxymethyl-2-hydroxymuconate in the cytosol. 4 carboxy 2 hydroxymuconate 6 semialdehyde dehydrogenase (EC 1.2.1.60), encoded by WP_027462195.1.
- 5-Carboxymethyl-2-hydroxymuconate -> 5-Carboxy-2-oxohept-3-enedioate in the cytosol. 5 carboxymethyl 2 hydroxymuconate delta isomerase (EC 5.3.3.10), no gene assigned.
- H+ + 5-Carboxy-2-oxohept-3-enedioate -> CO2 + 2-Hydroxyhepta-2-4-dienedioate in the cytosol. 5 carboxy 2 oxohept 3 enedioate decarboxylation, encoded by WP_027461597.1 or WP_027462197.1.
- H2O + 2-Hydroxyhepta-2-4-dienedioate -> 4-Hydroxy-2-ketopimelate in the cytosol. 2hh24dd hydratase, encoded by WP_027462190.1.
- 4-Hydroxy-2-ketopimelate -> Pyruvate + Succinic semialdehyde in the cytosol. 4h2kpi Lyase (EC 4.1.2.52), encoded by WP_081425735.1.
- H+ + NADH + O2 + 4-Hydroxyphenylacetate -> H2O + NAD+ + 3-4-Dihydroxyphenylacetate in the cytosol. 4 hydroxyphenylacetate 3 monooxygenase nadh (EC 1.14.14.9), encoded by WP_027462193.1 or WP_027463777.1.